# EPO
Organism: Ovis aries
Protein name: Erythropoietin

Receptors in cell-cell communication lists:
CRLF3: listed by ConnectomeDB2025; inferred from the human pair; PMID 37168680
EPHB4: listed by ConnectomeDB2025; inferred from the human pair; PMID 26481148
EPOR: listed by ConnectomeDB2025; inferred from the human pair; PMID 10318834, 11124255, 9442088, 9808045